One subsystem of 16bestgem Desmarestia herbacea MALE, a genome-scale metabolic model of Desmarestia herbacea: 5 reactions and 9 genes.

1. xyloglucan XLXG oligosaccharide β-galactosidase
   XLXG xyloglucan oligosaccharide + H2O -> XXXG xyloglucan oligosaccharide + Galactose  (cytosol)
   Genes: (D_herbacea_M_contig267_7205_1) or (D_herbacea_M_contig53_12398_1) or (D_herbacea_M_contig53_12336_1) or (D_herbacea_M_contig78_14776_1) or (D_herbacea_M_contig1_186_1) or (D_herbacea_M_contig46_11198_1) or (D_herbacea_M_contig78_14775_1)

2. RXN-19378
   XXFG xyloglucan oligosaccharide + H2O -> XXLG xyloglucan oligosaccharide + L-fucopyranose  (cytosol)
   Genes: (D_herbacea_M_contig2_5064_1) or (D_herbacea_M_contig2_5069_1)

3. xyloglucan XXLG oligosaccharide β-galactosidase
   XXLG xyloglucan oligosaccharide + H2O -> XXXG xyloglucan oligosaccharide + Galactose  (cytosol)
   Genes: (D_herbacea_M_contig267_7205_1) or (D_herbacea_M_contig53_12398_1) or (D_herbacea_M_contig53_12336_1) or (D_herbacea_M_contig78_14776_1) or (D_herbacea_M_contig1_186_1) or (D_herbacea_M_contig46_11198_1) or (D_herbacea_M_contig78_14775_1)

4. RXN-19379
   XLFG xyloglucan oligosaccharide + H2O -> XLLG xyloglucan oligosaccharide + L-fucopyranose  (cytosol)
   Genes: (D_herbacea_M_contig2_5069_1) or (D_herbacea_M_contig2_5064_1)

5. xyloglucan XLLG oligosaccharide β-galactosidase
   XLLG xyloglucan oligosaccharide + 2 H2O -> XXXG xyloglucan oligosaccharide + 2 Galactose  (cytosol)
   Genes: (D_herbacea_M_contig267_7205_1) or (D_herbacea_M_contig53_12398_1) or (D_herbacea_M_contig53_12336_1) or (D_herbacea_M_contig78_14776_1) or (D_herbacea_M_contig1_186_1) or (D_herbacea_M_contig46_11198_1) or (D_herbacea_M_contig78_14775_1)

Subsystem: xyloglucan degradation II (exoglucanase)